RNA biosynthesis > RNA polymerase I-dependent transcription > basal transcription factor (TFIa/RRN3)
Zostera marina, MapMan bin assignment (PLAZA 5.0)

Identifier: 15.2.1
Parent bin: RNA biosynthesis > RNA polymerase I-dependent transcription

Genes assigned to this bin (1):
- Zosma03g07300
